AGORA2 Clostridium methylpentosum R2 DSM 5476: Histidine metabolism
Organism: Clostridium methylpentosum R2 DSM 5476
11 reactions and 9 genes.

1. ATP phosphoribosyltransferase (ATPPRT), EC 2.4.2.17
   ATP + 5-Phospho-alpha-D-ribose 1-diphosphate -> Diphosphate + 1-(5-Phosphoribosyl)-ATP  (cytosol)
   Genes: 537013.3.825_1.peg

2. phosphoribosyl-ATP pyrophosphatase (PRATPP), EC 3.6.1.31
   H2O + 1-(5-Phosphoribosyl)-ATP -> H+ + Diphosphate + 1-(5-Phosphoribosyl)-AMP  (cytosol)
   Genes: 537013.3.818_5_4.peg

3. phosphoribosyl-AMP cyclohydrolase (PRAMPC), EC 3.5.4.19
   H2O + 1-(5-Phosphoribosyl)-AMP -> 1-(5-Phosphoribosyl)-5-[(5-phosphoribosylamino)methylideneamino]imidazole-4-carboxamide  (cytosol)
   Genes: 537013.3.818_5_4.peg

4. 1-(5-phosphoribosyl)-5-[(5-phosphoribosylamino)methylideneamino)imidazole-4-carboxamide isomerase (PRMICI), EC 5.3.1.16
   1-(5-Phosphoribosyl)-5-[(5-phosphoribosylamino)methylideneamino]imidazole-4-carboxamide <-> 5-[(5-phospho-1-deoxyribulos-1-ylamino)methylideneamino]-1-(5-phosphoribosyl)imidazole-4-carboxamide  (cytosol)
   Genes: 537013.3.820_6.peg

5. Imidazole-glycerol-3-phosphate synthase (IG3PS), EC 2.4.2.-
   L-glutamine + 5-[(5-phospho-1-deoxyribulos-1-ylamino)methylideneamino]-1-(5-phosphoribosyl)imidazole-4-carboxamide -> 5-Amino-1-(5-Phospho-D-ribosyl)imidazole-4-carboxamide + D-erythro-1-(Imidazol-4-yl)glycerol 3-phosphate + L-glutamate + H+  (cytosol)
   Genes: 537013.3.821_7.peg

6. imidazoleglycerol-phosphate dehydratase (IGPDH), EC 4.2.1.19
   D-erythro-1-(Imidazol-4-yl)glycerol 3-phosphate -> H2O + 3-(Imidazol-4-yl)-2-oxopropyl phosphate  (cytosol)
   Genes: 537013.3.822_8.peg

7. Histidinol-phosphate aminotransferase (EC 2.6.1.9) (HSTPTr)
   2-Oxoglutarate + L-Histidinol phosphate <-> L-glutamate + 3-(Imidazol-4-yl)-2-oxopropyl phosphate  (cytosol)
   Genes: 537013.3.823_9.peg

8. histidinol-phosphatase (HISTP), EC 3.1.3.15
   H2O + L-Histidinol phosphate -> L-Histidinol + phosphate  (cytosol)
   Genes: 537013.3.817_11.peg

9. histidinol dehydrogenase (HISTD), EC 1.1.1.23
   H2O + L-Histidinol + 2 NAD+ -> 3 H+ + L-histidine + 2 NADH  (cytosol)
   Genes: 537013.3.824_15.peg

10. L-histidinol:NAD+ oxidoreductase (HISTDOX)
   L-Histidinol + NAD+ <-> H+ + L-Histidinal + NADH  (cytosol)
   Genes: 537013.3.peg.824

11. L-histidinal:NAD+ oxidoreductase (HISTLOX)
   H2O + L-Histidinal + NAD+ -> 2 H+ + L-histidine + NADH  (cytosol)
   Genes: 537013.3.peg.824

Genes: 537013.3.825_1.peg, 537013.3.824_15.peg, 537013.3.peg.824, 537013.3.817_11.peg, 537013.3.823_9.peg, 537013.3.821_7.peg, 537013.3.822_8.peg, 537013.3.818_5_4.peg, 537013.3.820_6.peg